A KEGG organism pathway
Organism: Sphingomonas sediminicola (Prokaryotes > Bacteria > Alphaproteobacteria > Sphingomonas)
The steps and any description are KEGG's general ones. This genome's genes are matched to them by orthology.

[Reactions]
  UDP-glucose <=> UDP-glucuronate. UDP-glucose + H2O + 2 NAD+ <=> UDP-glucuronate + 2 NADH + 2 H+ (R00286, EC 1.1.1.22). Catalysed by UDPglucose 6-dehydrogenase: H9L14_08230.
  D-Glucose 1-phosphate => UDP-glucose. UTP + D-Glucose 1-phosphate <=> Diphosphate + UDP-glucose (R00289, EC 2.7.7.9). Catalysed by UTP--glucose-1-phosphate uridylyltransferase: galU (H9L14_12510).
  D-Ribulose 5-phosphate <=> D-Xylulose 5-phosphate (R01529, EC 5.1.3.1). Catalysed by ribulose-phosphate 3-epimerase: H9L14_12880.

Name of this pathway: Pentose and glucuronate interconversions - Sphingomonas sediminicola
KEGG pathway ssed00040
Class: Metabolism > Carbohydrate metabolism
